DTTP biosynthesis in Winogradskyella pacifica

Class: Pyrimidine metabolism. Proteins placed by automatic annotation (unreviewed entries).

Member: thymidylate synthase (EC 2.1.1.45). Genes: thyA (DFQ09_10985, A0A3D9LNB2)
  dUMP + (6R)-5,10-methylene-5,6,7,8-tetrahydrofolate = 7,8-dihydrofolate + dTMP [RHEA:12104]
